A KEGG organism pathway
Organism: Tauraco erythrolophus (red-crested turaco) (Eukaryotes > Animals > Birds > other Neoaves)
The steps and any description are KEGG's general ones. This genome's genes are matched to them by orthology.
Only part of this genome's gene assignments is listed here.

Reaction sequence 1 (genes listed for only part of it):
1. Propanoyl-CoA <=> Propenoyl-CoA. Electron-transferring flavoprotein + Propanoyl-CoA <=> Reduced electron-transferring flavoprotein + Propenoyl-CoA (R04432, EC 1.3.8.1). Catalysed by butyryl-CoA dehydrogenase: ACADS (104372275). Alternatively: Propanoyl-CoA + Oxygen <=> Propenoyl-CoA + Hydrogen peroxide (R12356, EC 1.3.3.6). Catalysed by acyl-CoA oxidase: ACOX1 (104374612), ACOX3 (104381003).
2. Propenoyl-CoA <=> 3-Hydroxypropionyl-CoA. 3-Hydroxypropionyl-CoA <=> Propenoyl-CoA + H2O (R03045, EC 4.2.1.17). Catalysed by enoyl-CoA hydratase / 3-hydroxyacyl-CoA dehydrogenase / 3,2-trans-enoyl-CoA isomerase: EHHADH (104380371); enoyl-CoA hydratase / long-chain 3-hydroxyacyl-CoA dehydrogenase: HADHA (104375286).
3. 3-Hydroxypropionyl-CoA => 3-Hydroxypropanoate. 3-Hydroxypropanoate + CoA <=> 3-Hydroxypropionyl-CoA + H2O (R03158, EC 3.1.2.4). Catalysed by 3-hydroxyisobutyryl-CoA hydrolase: HIBCH (104381126).
4. 3-Hydroxypropanoate <=> 3-Oxopropanoate. Reaction R01608.
5. 3-Oxopropanoate => Acetyl-CoA. 3-Oxopropanoate + CoA + NAD+ <=> Acetyl-CoA + CO2 + NADH + H+ (R00705, EC 1.2.1.18, 1.2.1.27). Catalysed by malonate-semialdehyde dehydrogenase (acetylating) / methylmalonate-semialdehyde dehydrogenase: ALDH6A1 (104383830). Alternatively: 3-Oxopropanoate + CoA + NADP+ <=> Acetyl-CoA + CO2 + NADPH + H+ (R00706, EC 1.2.1.18). Catalysed by malonate-semialdehyde dehydrogenase (acetylating) / methylmalonate-semialdehyde dehydrogenase: ALDH6A1.

Reaction sequence 2:
1. Propanoyl-CoA => (S)-Methylmalonyl-CoA. ATP + Propanoyl-CoA + HCO3- <=> ADP + Orthophosphate + (S)-Methylmalonyl-CoA (R01859, EC 6.4.1.3). Catalysed by propionyl-CoA carboxylase beta subunit: PCCB (104377642).
2. (S)-Methylmalonyl-CoA <=> (R)-Methylmalonyl-CoA. (R)-Methylmalonyl-CoA <=> (S)-Methylmalonyl-CoA (R02765, EC 5.1.99.1). Catalysed by methylmalonyl-CoA/ethylmalonyl-CoA epimerase: MCEE (104371375).
3. (R)-Methylmalonyl-CoA <=> Succinyl-CoA (R00833, EC 5.4.99.2). Catalysed by methylmalonyl-CoA mutase: MMUT (104380579).

Further reactions:
Propanoyl-CoA <=> Propionyladenylate. Propionyladenylate + CoA <=> AMP + Propanoyl-CoA (R00926, EC 6.2.1.1, 6.2.1.17). Catalysed by acetyl-CoA synthetase: ACSS2 (104373194), ACSS1 (104383968); propionyl-CoA synthetase: ACSS3 (104375649).
Propionyladenylate <=> Propanoate. ATP + Propanoate <=> Diphosphate + Propionyladenylate (R01354, EC 6.2.1.1, 6.2.1.17). Catalysed by acetyl-CoA synthetase: ACSS2, ACSS1; propionyl-CoA synthetase: ACSS3.
Thiamin diphosphate + 2-Oxobutanoate => 2-(alpha-Hydroxypropyl)thiamine diphosphate. 2-Oxobutanoate + Thiamin diphosphate <=> 2-(alpha-Hydroxypropyl)thiamine diphosphate + CO2 (R10996, EC 1.2.4.4). Catalysed by 2-oxoisovalerate dehydrogenase E1 component subunit beta: BCKDHB (104377097).
2-(alpha-Hydroxypropyl)thiamine diphosphate + Enzyme N6-(lipoyl)lysine <=> Enzyme N6-(S-propyldihydrolipoyl)lysine + Thiamin diphosphate (R10997, EC 1.2.4.4). Catalysed by 2-oxoisovalerate dehydrogenase E1 component subunit beta: BCKDHB.
Enzyme N6-(S-propyldihydrolipoyl)lysine => Enzyme N6-(dihydrolipoyl)lysine + Propanoyl-CoA. Propanoyl-CoA + Enzyme N6-(dihydrolipoyl)lysine <=> CoA + Enzyme N6-(S-propyldihydrolipoyl)lysine (R10998, EC 2.3.1.168). Catalysed by 2-oxoisovalerate dehydrogenase E2 component (dihydrolipoyl transacylase): DBT (104370608).
Enzyme N6-(dihydrolipoyl)lysine => Enzyme N6-(lipoyl)lysine. Enzyme N6-(dihydrolipoyl)lysine + NAD+ <=> Enzyme N6-(lipoyl)lysine + NADH + H+ (R07618, EC 1.8.1.4). Catalysed by dihydrolipoyl dehydrogenase: DLD (104377699).
beta-Alanine <=> 3-Oxopropanoate. beta-Alanine + 2-Oxoglutarate <=> 3-Oxopropanoate + L-Glutamate (R00908, EC 2.6.1.19). Catalysed by 4-aminobutyrate aminotransferase / (S)-3-amino-2-methylpropionate transaminase: ABAT (104375857).
Acetyl-CoA => Malonyl-CoA. ATP + Acetyl-CoA + HCO3- <=> ADP + Orthophosphate + Malonyl-CoA (R00742, EC 6.4.1.2). Catalysed by acetyl-CoA carboxylase / biotin carboxylase 1: ACACA (104379704).
Malonyl-CoA => Acetyl-CoA. Malonyl-CoA <=> Acetyl-CoA + CO2 (R00233, EC 4.1.1.9). Catalysed by malonyl-CoA decarboxylase: MLYCD (104376295).
(S)-Methylmalonate semialdehyde => Propanoyl-CoA. (S)-Methylmalonate semialdehyde + CoA + NAD+ <=> Propanoyl-CoA + CO2 + NADH + H+ (R00935, EC 1.2.1.27). Catalysed by malonate-semialdehyde dehydrogenase (acetylating) / methylmalonate-semialdehyde dehydrogenase: ALDH6A1.
Succinate <=> Succinyl-CoA. GTP + Succinate + CoA <=> GDP + Orthophosphate + Succinyl-CoA (R00432, EC 6.2.1.4). Catalysed by succinyl-CoA synthetase alpha subunit: SUCLG1 (104374818); succinyl-CoA synthetase beta subunit: SUCLG2 (104372289), SUCLA2 (104378611).
2-Hydroxybutanoic acid <=> 2-Oxobutanoate. 2-Hydroxybutanoic acid + NAD+ <=> 2-Oxobutanoate + NADH + H+ (R01000, EC 1.1.1.27). Catalysed by L-lactate dehydrogenase: 104370603, LDHB (104375518).

Name of this pathway: Propanoate metabolism - Tauraco erythrolophus (red-crested turaco)
KEGG pathway teo00640
Class: Metabolism > Carbohydrate metabolism
